XMP biosynthesis via de novo pathway in Teichococcus oryzae

Class: Purine metabolism. Proteins placed by automatic annotation (unreviewed entries).

Sub-pathway: XMP from IMP
Step 1 of 1: IMP dehydrogenase (EC 1.1.1.205). Genes: guaB (F0Q34_15615, A0A5B2TCT6)
  IMP + NAD(+) + H2O = XMP + NADH + H(+) [RHEA:11708]
